Galactose metabolism in Daedalea quercina L-15889

Class: Carbohydrate metabolism. Proteins placed by automatic annotation (unreviewed entries).

Member: galactokinase (EC 2.7.1.6). Genes: DAEQUDRAFT_812871 (A0A165NX45)
  alpha-D-galactose + ATP = alpha-D-galactose 1-phosphate + ADP + H(+) [RHEA:13553]
Member: UDP-glucose--hexose-1-phosphate uridylyltransferase (EC 2.7.7.12). Genes: DAEQUDRAFT_714368 (A0A165NDI1)
  alpha-D-galactose 1-phosphate + UDP-alpha-D-glucose = alpha-D-glucose 1-phosphate + UDP-alpha-D-galactose [RHEA:13989]
